LPS lipid A biosynthesis in Samsonia erythrinae

Class: Bacterial outer membrane biogenesis. Proteins placed by automatic annotation (unreviewed entries).

Member: glucosamine-1-phosphate N-acetyltransferase (EC 2.3.1.157); UDP-N-acetylglucosamine diphosphorylase (EC 2.7.7.23). Genes: glmU (EDC54_10887, A0A4R3VL28)
  alpha-D-glucosamine 1-phosphate + acetyl-CoA = N-acetyl-alpha-D-glucosamine 1-phosphate + CoA + H(+) [RHEA:13725]
  N-acetyl-alpha-D-glucosamine 1-phosphate + UTP + H(+) = UDP-N-acetyl-alpha-D-glucosamine + diphosphate [RHEA:13509]
